Riboflavin metabolism - Actinomyces howellii
KEGG pathway ahw00740
Organism: Actinomyces howellii (Prokaryotes > Bacteria > Actinomycetota > Actinomyces)
Genes are placed on KEGG's reference pathway by orthology. The organism may not use every step.
Class: Metabolism > Metabolism of cofactors and vitamins

Reactions:
- Riboflavin => FMN. ATP + Riboflavin <=> ADP + FMN (R00549, EC 2.7.1.26). Catalysed by riboflavin kinase / FMN adenylyltransferase: ribF (NCTC11636_00756).
- FMN => FAD. ATP + FMN <=> Diphosphate + FAD (R00161, EC 2.7.7.2). Catalysed by riboflavin kinase / FMN adenylyltransferase: ribF.
- FMN => Reduced FMN. Reduced FMN + NAD+ <=> FMN + NADH + H+ (R05705, EC 1.5.1.39). Catalysed by FMN reductase [NAD(P)H]: nfrA2 (NCTC11636_02565).
- FMN => Reduced FMN. Reduced FMN + NADP+ <=> FMN + NADPH + H+ (R05706, EC 1.5.1.38, 1.5.1.39). Catalysed by FMN reductase: ssuE (NCTC11636_02494); FMN reductase (NADPH): nfrA (NCTC11636_01442); FMN reductase [NAD(P)H]: nfrA2.
